Oxidative Phosphorylation in Aestuariivita atlantica 22II S11 z3
Subsystem of EMBL GEMs Aestuariivita atlantica 22II S11 z3, a genome-scale metabolic model of Aestuariivita atlantica 22II S11 z3. It holds 21 reactions and 24 genes.
The model file names no subsystems; reactions are grouped by the subsystem or pathway that their identifiers have in BiGG, VMH, KEGG or MetaCyc, so a group may be only a fragment of its pathway.

1. Calcium transport via ABC system (CA2abc), EC 3.6.3.8
   ATP [cytosol] + H2O [cytosol] + Calcium [extracellular space] -> ADP [cytosol] + Calcium [cytosol] + H+ [cytosol] + Phosphate [cytosol]
   Genes: WP_050532769.1

2. Cytochrome oxidase bd (ubiquinol-8: 2 protons) (periplasm) (CYTBDpp)
   2 H+ [cytosol] + 0.5 O2 [cytosol] + Ubiquinol-8 [cytosol] -> H2O [cytosol] + Ubiquinone-8 [cytosol] + 2 H+ [periplasm]
   Genes: WP_050531626.1 and WP_050531627.1

3. Glycerol-3-phosphate dehydrogenase (ubiquinone-8) (G3PD5)
   Glycerol 3-phosphate + Ubiquinone-8 -> Dihydroxyacetone phosphate + Ubiquinol-8  (cytosol)
   Genes: WP_050531285.1

4. Glucose dehydrogenase (ubiquinone-8 as acceptor) (periplasm) (GLCDpp)
   Ubiquinone-8 [cytosol] + D-Glucose [periplasm] + H2O [periplasm] -> Ubiquinol-8 [cytosol] + D-Gluconate [periplasm] + H+ [periplasm]
   Genes: WP_050531489.1

5. Hydrogenase (ubiquinone-8: 2 protons) (periplasm) (HYD1pp)
   2 H+ [cytosol] + H2 [cytosol] + Ubiquinone-8 [cytosol] -> Ubiquinol-8 [cytosol] + 2 H+ [periplasm]
   Genes: WP_050532427.1 and WP_082176441.1

6. Hydrogenase (menaquinone8: 2 protons) (periplasm) (HYD2pp)
   2 H+ [cytosol] + H2 [cytosol] + Menaquinone 8 [cytosol] -> Menaquinol 8 [cytosol] + 2 H+ [periplasm]
   Genes: WP_050532427.1 and WP_082176441.1

7. L-Lactate dehydrogenase (ubiquinone) (L_LACD2), EC 1.1.2.3
   L-Lactate + Ubiquinone-8 -> Pyruvate + Ubiquinol-8  (cytosol)
   Genes: WP_050528938.1

8. Pyruvate oxidase (POX)
   H2O + Pyruvate + Ubiquinone-8 -> Acetate + CO2 + Ubiquinol-8  (cytosol)
   Genes: WP_050530384.1

9. L-Lactate dehydrogenase (menaquinone) (L_LACD3), EC 1.1.2.3
   L-Lactate + Menaquinone 8 -> Menaquinol 8 + Pyruvate  (cytosol)
   Genes: WP_050528938.1

10. NADH dehydrogenase (ubiquinone-8 ) (NADH5)
   H+ + Nicotinamide adenine dinucleotide - reduced + Ubiquinone-8 -> Nicotinamide adenine dinucleotide + Ubiquinol-8  (cytosol)
   Genes: WP_082176174.1

11. NADPH Quinone Reductase (Ubiquinone-8) (NADPHQR2)
   H+ + Nicotinamide adenine dinucleotide phosphate - reduced + Ubiquinone-8 -> Nicotinamide adenine dinucleotide phosphate + Ubiquinol-8  (cytosol)
   Genes: WP_050530442.1

12. NAD transhydrogenase (NADTRHD), EC 1.6.1.3
   Nicotinamide adenine dinucleotide + Nicotinamide adenine dinucleotide phosphate - reduced -> Nicotinamide adenine dinucleotide - reduced + Nicotinamide adenine dinucleotide phosphate  (cytosol)
   Genes: WP_050530113.1 and WP_050530114.1

13. Nitrite Reductase (NADH) (NTRIR2x), EC 1.7.1.4
   5 H+ + 3 Nicotinamide adenine dinucleotide - reduced + Nitrite -> 2 H2O + 3 Nicotinamide adenine dinucleotide + Ammonium  (cytosol)
   Genes: WP_050528832.1 and WP_050528833.1

14. QRr
   H+ + Nicotinamide adenine dinucleotide phosphate - reduced + Ubiquinone -> Nicotinamide adenine dinucleotide phosphate + Ubiquinol  (cytosol)
   Genes: WP_050530444.1

15. NAD(P) transhydrogenase (THD2), EC 1.6.1.1
   Nicotinamide adenine dinucleotide - reduced [cytosol] + Nicotinamide adenine dinucleotide phosphate [cytosol] + 2 H+ [extracellular space] -> 2 H+ [cytosol] + Nicotinamide adenine dinucleotide [cytosol] + Nicotinamide adenine dinucleotide phosphate - reduced [cytosol]
   Genes: WP_050530113.1 and WP_050530114.1

16. NAD(P) transhydrogenase (periplasm) (THD2pp), EC 1.6.1.1
   Nicotinamide adenine dinucleotide - reduced [cytosol] + Nicotinamide adenine dinucleotide phosphate [cytosol] + 2 H+ [periplasm] -> 2 H+ [cytosol] + Nicotinamide adenine dinucleotide [cytosol] + Nicotinamide adenine dinucleotide phosphate - reduced [cytosol]
   Genes: WP_050530113.1 and WP_050530114.1

17. Thioredoxin reductase (NADPH) (TRDR), EC 1.8.1.9
   H+ + Nicotinamide adenine dinucleotide phosphate - reduced + Oxidized thioredoxin -> Nicotinamide adenine dinucleotide phosphate + Reduced thioredoxin  (cytosol)
   Genes: WP_050529098.1 or WP_050529947.1 or WP_050531087.1 or (WP_050529947.1 and WP_050531087.1) or (WP_050529947.1 and WP_050531100.1)

18. CYO1a
   2 H+ [cytosol] + 2 Ferricytochrome c [cytosol] + Ubiquinol [cytosol] -> 2 H+ [extracellular space] + 2 Ferrocytochrome c C42H53FeN8O6S2 [cytosol] + Ubiquinone [cytosol]

19. CYO1b
   0.5 O2 + 2 Ferrocytochrome c C42H53FeN8O6S2 -> H2O + 2 Ferricytochrome c  (cytosol)
   Genes: WP_050529803.1 and WP_050529805.1 and WP_050529806.1 and WP_050531633.1

20. Dimethyl sulfoxide reductase (Demethylmenaquinol 8) (DMSOR2e)
   2-Demethylmenaquinol 8 [cytosol] + Dimethyl sulfoxide [extracellular space] -> 2-Demethylmenaquinone 8 [cytosol] + Dimethyl sulfide [extracellular space] + H2O [extracellular space]

21. Hydrogenase (Demethylmenaquinone-8: 2 protons) (periplasm) (HYD3pp), EC 1.18.99.1
   2-Demethylmenaquinone 8 [cytosol] + 2 H+ [cytosol] + H2 [cytosol] -> 2-Demethylmenaquinol 8 [cytosol] + 2 H+ [periplasm]
   Genes: WP_050532427.1 and WP_082176441.1

Genes: WP_050532769.1, WP_050529803.1, WP_050529805.1, WP_050529806.1, WP_050531633.1, WP_050531626.1, WP_050531627.1, WP_050531285.1, WP_050531489.1, WP_050532427.1, WP_082176441.1, WP_050528938.1, WP_082176174.1, WP_050530442.1, WP_050530113.1, WP_050530114.1, WP_050528832.1, WP_050528833.1, WP_050530384.1, WP_050530444.1, WP_050529098.1, WP_050529947.1, WP_050531087.1, WP_050531100.1